MapMan bin: Chromatin organisation > DNA methylation > RNA-independent DNA methylation > BRAT1-BRP1 anti-silencing regulator complex
Species: Sorghum bicolor
Database: MapMan bin assignment (PLAZA 5.0)
Identifier: 12.5.2.6
Parent bin: Chromatin organisation > DNA methylation > RNA-independent DNA methylation
Child terms with annotated genes: Chromatin organisation > DNA methylation > RNA-independent DNA methylation > BRAT1-BRP1 anti-silencing regulator complex > component BRAT1 (1); Chromatin organisation > DNA methylation > RNA-independent DNA methylation > BRAT1-BRP1 anti-silencing regulator complex > component BRP1 (1)

Chromatin organisation > DNA methylation > RNA-independent DNA methylation > BRAT1-BRP1 anti-silencing regulator complex > component BRAT1 (1):
LOC8059003

Chromatin organisation > DNA methylation > RNA-independent DNA methylation > BRAT1-BRP1 anti-silencing regulator complex > component BRP1 (1):
LOC8080826
